PpGpp biosynthesis in Acinetobacter shaoyimingii

Class: Purine metabolism. Proteins placed by automatic annotation (unreviewed entries).

Sub-pathway: ppGpp from GDP
Step 1 of 1: guanosine-3',5'-bis(diphosphate) 3'-diphosphatase (EC 3.1.7.2). Genes: G8E00_14345 (A0A6G8RYT4)
  guanosine 3',5'-bis(diphosphate) + H2O = GDP + diphosphate + H(+) [RHEA:14253]
